Ribosome - Caldicellulosiruptor morganii
KEGG pathway cmor03010
Organism: Caldicellulosiruptor morganii (Prokaryotes > Bacteria > other Bacillota > Caldicellulosiruptor)
Projected from a reference pathway through KEGG orthologs, so not all of it need apply to this organism.
Class: Genetic Information Processing > Translation

## Genes
OTK00_000213: 16S ribosomal RNA [K01977]
OTK00_000907: 16S ribosomal RNA [K01977]
OTK00_002199: 16S ribosomal RNA [K01977]
OTK00_000216: 23S ribosomal RNA [K01980]
OTK00_000910: 23S ribosomal RNA [K01980]
OTK00_002198: 23S ribosomal RNA [K01980]
rrf (OTK00_000217): 5S ribosomal RNA [K01985]
rrf (OTK00_000911): 5S ribosomal RNA [K01985]
rrf (OTK00_002197): 5S ribosomal RNA [K01985]
OTK00_001820: S1 RNA-binding domain-containing protein [K02945]
rpsB (OTK00_000800): 30S ribosomal protein S2 [K02967]
rpsC (OTK00_000867): 30S ribosomal protein S3 [K02982]
rpsD (OTK00_000888): 30S ribosomal protein S4 [K02986]
rpsE (OTK00_000878): 30S ribosomal protein S5 [K02988]
rpsF (OTK00_001871): 30S ribosomal protein S6 [K02990]
rpsG (OTK00_000624): 30S ribosomal protein S7 [K02992]
rpsH (OTK00_000875): 30S ribosomal protein S8 [K02994]
rpsI (OTK00_001862): 30S ribosomal protein S9 [K02996]
rpsJ (OTK00_000860): 30S ribosomal protein S10 [K02946]
rpsK (OTK00_000887): 30S ribosomal protein S11 [K02948]
rpsL (OTK00_000623): 30S ribosomal protein S12 [K02950]
rpsM (OTK00_000886): 30S ribosomal protein S13 [K02952]
OTK00_000874: type Z 30S ribosomal protein S14 [K02954]
rpsO (OTK00_001038): 30S ribosomal protein S15 [K02956]
rpsP (OTK00_000969): 30S ribosomal protein S16 [K02959]
rpsQ (OTK00_000870): 30S ribosomal protein S17 [K02961]
rpsR (OTK00_001869): 30S ribosomal protein S18 [K02963]
rpsS (OTK00_000865): 30S ribosomal protein S19 [K02965]
rpsT (OTK00_000735): 30S ribosomal protein S20 [K02968]
rpsU (OTK00_001362): 30S ribosomal protein S21 [K02970]
rplA (OTK00_000938): 50S ribosomal protein L1 [K02863]
rplB (OTK00_000864): 50S ribosomal protein L2 [K02886]
rplC (OTK00_000861): 50S ribosomal protein L3 [K02906]
rplD (OTK00_000862): 50S ribosomal protein L4 [K02926]
rplE (OTK00_000873): 50S ribosomal protein L5 [K02931]
rplF (OTK00_000876): 50S ribosomal protein L6 [K02933]
OTK00_000622: ribosomal L7Ae/L30e/S12e/Gadd45 family protein [K07590]
rplI (OTK00_001705): 50S ribosomal protein L9 [K02939]
rplJ (OTK00_000939): 50S ribosomal protein L10 [K02864]
rplK (OTK00_000937): 50S ribosomal protein L11 [K02867]
rplL (OTK00_000940): 50S ribosomal protein L7/L12 [K02935]
rplM (OTK00_001863): 50S ribosomal protein L13 [K02871]
rplN (OTK00_000871): 50S ribosomal protein L14 [K02874]
rplO (OTK00_000879): 50S ribosomal protein L15 [K02876]
rplP (OTK00_000868): 50S ribosomal protein L16 [K02878]
rplQ (OTK00_000890): 50S ribosomal protein L17 [K02879]
rplR (OTK00_000877): 50S ribosomal protein L18 [K02881]
rplS (OTK00_000973): 50S ribosomal protein L19 [K02884]
rplT (OTK00_001423): 50S ribosomal protein L20 [K02887]
rplU (OTK00_001593): 50S ribosomal protein L21 [K02888]
rplV (OTK00_000866): 50S ribosomal protein L22 [K02890]
rplW (OTK00_000863): 50S ribosomal protein L23 [K02892]
rplX (OTK00_000872): 50S ribosomal protein L24 [K02895]
OTK00_001382: 50S ribosomal protein L25/general stress protein Ctc [K02897]
rpmA (OTK00_001591): 50S ribosomal protein L27 [K02899]
rpmB (OTK00_001999): 50S ribosomal protein L28 [K02902]
rpmC (OTK00_000869): 50S ribosomal protein L29 [K02904]
rpmE (OTK00_001643): 50S ribosomal protein L31 [K02909]
rpmF (OTK00_001371): 50S ribosomal protein L32 [K02911]
rpmG (OTK00_000934): 50S ribosomal protein L33 [K02913]
rpmH (OTK00_002413): 50S ribosomal protein L34 [K02914]
rpmI (OTK00_001424): 50S ribosomal protein L35 [K02916]
rpmJ (OTK00_000885): 50S ribosomal protein L36 [K02919]
